Vesicle trafficking > post-Golgi trafficking > vesicle tethering > RAB-GTPase membrane association > RAB-GTPase geranylgeranyltransferase (RGT) complex > subunit beta
Digitaria exilis, MapMan bin assignment (PLAZA 5.0)

Identifier: 22.3.4.4.1.2
Parent bin: Vesicle trafficking > post-Golgi trafficking > vesicle tethering > RAB-GTPase membrane association > RAB-GTPase geranylgeranyltransferase (RGT) complex

Genes assigned to this bin (2):
- Dexi6A01G0018130
- Dexi6B01G0016760
